Degradation of flavonoids - Pseudomonas fakonensis
KEGG pathway pfak00946
Organism: Pseudomonas fakonensis (Prokaryotes > Bacteria > other Gammaproteobacteria > Pseudomonas)
Genes are placed on KEGG's reference pathway by orthology. The organism may not use every step.
Class: Metabolism > Biosynthesis of other secondary metabolites

## Reactions
- Daidzin => Daidzein. Daidzin + H2O <=> Daidzein + beta-D-Glucose (R13051, EC 3.2.1.21). Catalysed by beta-glucosidase: bglX (KSS94_05440).
- Genistin => Genistein. Genistin + H2O <=> Genistein + beta-D-Glucose (R13052, EC 3.2.1.21). Catalysed by beta-glucosidase: bglX.
- Isoquercitrin => Quercetin. Isoquercitrin + H2O <=> Quercetin + beta-D-Glucose (R13065, EC 3.2.1.21). Catalysed by beta-glucosidase: bglX.
- Naringenin 7-O-beta-D-glucoside => Naringenin. Naringenin 7-O-beta-D-glucoside + H2O <=> Naringenin + beta-D-Glucose (R13081, EC 3.2.1.21). Catalysed by beta-glucosidase: bglX.
